Mismatch repair - Methylobacterium fujisawaense
KEGG pathway mfuj03430
Organism: Methylobacterium fujisawaense (Prokaryotes > Bacteria > Alphaproteobacteria > Methylobacterium)
Projected from a reference pathway through KEGG orthologs, so not all of it need apply to this organism.
Only part of this genome's gene assignments is listed here.
Class: Genetic Information Processing > Replication and repair

[Genes]
  ligA (ABC766_10920): DNA ligase (NAD+) [K01972; EC 6.5.1.2]
  dnaE (ABC766_30195): DNA polymerase III subunit alpha [K02337; EC 2.7.7.7]
  dnaN (ABC766_28630): DNA polymerase III subunit beta [K02338; EC 2.7.7.7]
  holA (ABC766_18245): DNA polymerase III subunit delta [K02340; EC 2.7.7.7]
  ABC766_07125: exonuclease domain-containing protein [K02342; EC 2.7.7.7]
  dnaQ (ABC766_17660): DNA polymerase III subunit epsilon [K02342; EC 2.7.7.7]
  ssb (ABC766_20670): single-strand DNA-binding protein [K03111]
  mutS (ABC766_06140): DNA mismatch repair protein MutS [K03555]
  mutL (ABC766_10670): DNA mismatch repair protein MutL [K03572]
  xseA (ABC766_05900): exodeoxyribonuclease VII large subunit [K03601; EC 3.1.11.6]
  recJ (ABC766_26325): single-stranded-DNA-specific exonuclease [K07462; EC 3.1.-.-]
